Amino acid metabolism > degradation > aromatic amino acid > tyrosine > maleylacetoacetate isomerase
Eucalyptus grandis, MapMan bin assignment (PLAZA 5.0)

Identifier: 4.2.8.4.3
Parent bin: Amino acid metabolism > degradation > aromatic amino acid > tyrosine

Genes assigned to this bin (2):
- LOC104441312 (glutathione S-transferase zeta class)
- LOC104442239 (glutathione S-transferase 2)
